One subsystem of Path2Models BMID000000141709, a genome-scale metabolic model of Brucella abortus (strain 2308): 10 reactions and 7 genes.
The model assigns no subsystems; reactions are grouped by the KEGG pathway of their KEGG reaction, so a group may be only a fragment of its pathway. Arrows are two-way because the pipeline did not curate directions.

reaction | equation | compartment | EC | gene rule | PMID
3-chlorocatechol:oxygen 1,2-oxidoreductase (decyclizing) | H(+) + 3-Chloro-2-hydroxymuconic semialdehyde <=> 3-chlorocatechol + dioxygen | intracellular | 1.13.11.39 | BAB2_0231 | -
R06851 | H2O + NADP(+) + benzene-1,2,4-triol <=> H(+) + hydroquinone + dioxygen + NADPH | intracellular | 1.14.13.- | BAB1_1090 | -
benzene,NADH:oxygene 1,2-oxidoreductase | H(+) + NADH(2-) + benzene + dioxygen <=> cis-1,2-dihydrobenzene-1,2-diol + NAD(+) | intracellular | 1.14.12.3 | BAB2_0511 | -
R05448 | H2O + 2,6-dichloro-p-hydroquinone + NAD(+) <=> H(+) + NADH(2-) + dioxygen + 2,6-dichlorophenol | intracellular | 1.14.13.- | BAB1_1090 | -
R05449 | H2O + 2,6-dichloro-p-hydroquinone + Cl(-) + 2 NAD(+) <=> H(+) + 2 NADH(2-) + dioxygen + 2,4,6-trichlorophenol | intracellular | 1.14.13.- | BAB1_1090 | -
R05446 | H2O + Cl(-) + 5-chlorohydroxyquinol + 2 NAD(+) <=> H(+) + 2 NADH(2-) + 2,5-dichloro-p-quinol + dioxygen | intracellular | 1.14.13.- | BAB2_0511 | -
R05406 | H(+) + 5-Chloro-2-hydroxymuconic semialdehyde <=> 4-chlorocatechol + dioxygen | intracellular | 1.13.11.2 | BAB2_1118 | -
R04258 | 2 H(+) + 3-chloro-cis,cis-muconate(2-) <=> 4-chlorocatechol + dioxygen | intracellular | 1.13.11.1 | - | -
Chloroacetic acid halidohydrolase | H(+) + glycolate + Cl(-) <=> chloroacetate + H2O | intracellular | 3.8.1.10, 3.8.1.2, 3.8.1.3, 3.8.1.9 | BAB1_0517 or BAB1_0590 or MetaCyc_GJOQ_524_MONOMER | -
2-Chloro-2,5-dihydro-5-oxofuran-2-acetate lyase (decyclizing) | H(+) + 3-chloro-cis,cis-muconate(2-) <=> (2-chloro-5-oxo-2,5-dihydro-2-furyl)acetate | intracellular | 5.5.1.7 | - | -

Subsystem: Chlorocyclohexane and chlorobenzene degradation